Organism: Zea mays CML103
Source: MaizeGDB_E2P2_CML103 E2P2 pathway table (computationally predicted pathway/genome database)

Steps:
1. L-lysine + 2-oxoglutarate + NADPH + H+ => H2O + NADP+ + L-saccharopine (EC 1.5.1.8)
   no enzyme is linked to this step in the database
2. L-saccharopine + H2O + NAD+ => L-glutamate + (S)-2-amino-6-oxohexanoate + NADH + H+ (EC 1.5.1.9)
   enzyme: saccharopine dehydrogenase (NAD(+), L-glutamate-forming), encoded by Zm00021ab048570, Zm00021ab048600, Zm00021ab069160, Zm00021ab195250, Zm00021ab261030
3. H2O + (S)-2-amino-6-oxohexanoate + NAD+ => 2 H+ + L-2-aminoadipate + NADH (EC 1.2.1.31)
   enzyme: L-aminoadipate-semialdehyde dehydrogenase, encoded by Zm00021ab385540
4. L-2-aminoadipate + 2-oxoglutarate => L-glutamate + 2-oxoadipate (EC 2.6.1.39)
   no enzyme is linked to this step in the database
5. 2-oxoadipate + NAD+ + coenzyme A => CO2 + NADH + glutaryl-CoA (EC 1.2.1)
   no enzyme is linked to this step in the database
6. glutaryl-CoA + phosphate + ADP => coenzyme A + glutarate + ATP (EC 6.2.1)
   no enzyme is linked to this step in the database
7. glutarate + an oxidized electron carrier => (E)-glutaconate + a reduced two electron carrier (EC 1.3)
   no enzyme is linked to this step in the database
8. (E)-glutaconate + H2O => (R)-2-hydroxyglutarate (EC 4.2.1)
   no enzyme is linked to this step in the database
9. (R)-2-hydroxyglutarate + an oxidized electron carrier => 2-oxoglutarate + a reduced two electron carrier (EC 1.1.99.39)
   enzyme: D-2-hydroxyglutarate dehydrogenase, encoded by Zm00021ab306530

Genes (7): Zm00021ab048570, Zm00021ab048600, Zm00021ab069160, Zm00021ab195250, Zm00021ab261030, Zm00021ab385540, Zm00021ab306530

This is the pathway lysine degradation III

Identifier: PWYQT-1
Pathway class: L-lysine Degradation
Evidence in the reference record: experimental
References: PMID 20501910, 23718121, 19586914, 24561575, 21296880

Summary (from the reference record of this pathway):
This pathway shares beginning steps with lysine degradation II up to the molecule glutaryl-CoA. In lysine degradation II crotonyl-CoA is subsequently generated from (E)-glutaconyl-CoA by enzyme EC 4.1.1.70. However, no such enzyme is known from plants. Recent studies in Arabidopsis instead showed that degradation of lysine leads to the generation of D-2-hydroxyglutarate [PMID 23718121, 20501910, 24561575], which was subsequently converted to 2-oxoglutarate (shown in this pathway) by a known enzyme D-2-hydroxyglutarate dehydrogenase [PMID 19586914, 21296880]. The pathway starts in the cytosol and requires an unknown mitochondrial membrane transporter. The Arabidopsis mitochondrial D-2-hydroxyglutarate dehydrogenase is stereospecific. It is a homodimer, contains one FAD per monomer [PMID 19586914]. An electron acceptor is needed for the enzyme activity. The purified enzyme had no activity with NAD(P) or cytochrome c [PMID 19586914]. The in-vivo electron acceptor is the ETF-ETFQO complex located at the mitochondrial inner membrane which then pass the electron onto the respiratory chain. The product 2-oxoglutarate enters the TCA cycle.
